Kcnj16
Organism: Rattus norvegicus (translated from human by orthology)
Evidence: text mining, prediction, high-throughput screens or automatic expansion of pathway diagrams; not curated as such by hand
Identifier: A0A8I5ZPC6

Text-mined or predicted regulation:
1. Transcription factors without a cited paper, each regulates transcription of Kcnj16: A0A8I5ZMQ8, Gata2, Gata3, Mitf, Spi1, Tal1, Tfap2c [PAZAR, DoRothEA confidence D]; Foxa1 [JASPAR, PAZAR, DoRothEA confidence C]